Protein modification > phosphorylation > TKL protein kinase superfamily > LRR-VI protein kinase families > protein kinase (LRR-VI-2)
Helianthus annuus, MapMan bin assignment (PLAZA 5.0)

Identifier: 18.4.1.6.2
Parent bin: Protein modification > phosphorylation > TKL protein kinase superfamily > LRR-VI protein kinase families

Genes assigned to this bin (9):
HanXRQChr01g0011581, HanXRQChr03g0071801, HanXRQChr06g0165661, HanXRQChr07g0187851, HanXRQChr07g0203101, HanXRQChr09g0252141, HanXRQChr12g0384511, HanXRQChr13g0416191, HanXRQChr16g0518291
